# Glyoxylate and dicarboxylate metabolism - Candidatus Xiphinematobacter sp. Idaho Grape
KEGG pathway xii00630
Organism: Candidatus Xiphinematobacter sp. Idaho Grape (Prokaryotes > Bacteria > Verrucomicrobiota > Xiphinematobacter)
Derived from the reference map by orthology, which does not show that the pathway is active here.
Class: Metabolism > Carbohydrate metabolism

Glyoxylate cycle (module M00012, partly present):
1. Acetyl-CoA + Oxaloacetate <=> Citrate. Citrate + CoA <=> Acetyl-CoA + H2O + Oxaloacetate (R00351, EC 2.3.3.5). Catalysed by 2-methylcitrate synthase: citZ (AMD24_00320).
2. Citrate <=> cis-Aconitate. Citrate <=> cis-Aconitate + H2O (R01325, EC 4.2.1.3). Catalysed by aconitate hydratase A / 2-methylisocitrate dehydratase: citB (AMD24_00794).
3. cis-Aconitate <=> Isocitrate. Isocitrate <=> cis-Aconitate + H2O (R01900, EC 4.2.1.3). Catalysed by aconitate hydratase A / 2-methylisocitrate dehydratase: citB.
4. Isocitrate => Glyoxylate. Reaction R00479. No gene is listed for this step.
5. Acetyl-CoA + Glyoxylate => (S)-Malate. Reaction R00472 or R00473 then R10612. No gene is listed for this step.
6. (S)-Malate <=> Oxaloacetate. (S)-Malate + NAD+ <=> Oxaloacetate + NADH + H+ (R00342, EC 1.1.1.37). Catalysed by malate dehydrogenase: mdh (AMD24_00075).

Further reactions:
* 2-Phosphoglycolate => Glycolate. 2-Phosphoglycolate + H2O <=> Glycolate + Orthophosphate (R01334, EC 3.1.3.18). Catalysed by phosphoglycolate phosphatase: AMD24_00313.
* Glycine => L-Serine. 5,10-Methylenetetrahydrofolate + Glycine + H2O <=> Tetrahydrofolate + L-Serine (R00945, EC 2.1.2.1). Catalysed by glycine hydroxymethyltransferase: glyA (AMD24_00614).
* Glycine => Ammonia. Glycine + Tetrahydrofolate + NAD+ <=> 5,10-Methylenetetrahydrofolate + Ammonia + CO2 + NADH + H+ (R01221, EC 1.4.1.27). Catalysed by dihydrolipoyl dehydrogenase: lpd (AMD24_00120).
